Organism: Triticum dicoccoides
Source: MapMan bin assignment (PLAZA 5.0)

Genes assigned to this bin (18):
TRIDC4BG057260, TRIDC5AG072770, LOC119358725, LOC119329933, TRIDC7BG010570, TRIDC7AG051020, TRIDC5AG040150, LOC119358067, LOC119322243, LOC119365124, LOC119294154, LOC119329642, LOC119355989, LOC119309718, TRIDC5AG072780, LOC119368135, LOC119340447, LOC119317385

MapMan bin: Solute transport > channels > mechanosensitive ion channel (MSL)
Identifier: 24.3.5
Parent bin: Solute transport > channels
